Pyruvate metabolism in Tenacibaculum soleae UCD KL19
Subsystem of EMBL GEMs Tenacibaculum soleae UCD KL19, a genome-scale metabolic model of Tenacibaculum soleae UCD KL19. It holds 4 reactions and 3 genes.
The model file names no subsystems; reactions are grouped by the subsystem or pathway that their identifiers have in BiGG, VMH, KEGG or MetaCyc, so a group may be only a fragment of its pathway.

1. Acetate kinase, EC 2.7.2.15
   Acetate + ATP <=> Acetyl phosphate + ADP  (cytosol)
   Genes: WP_068704780.1

2. Phosphotransacetylase, EC 2.3.1.8
   Acetyl-CoA + Phosphate <=> Acetyl phosphate + CoA  (cytosol)
   Genes: WP_068704782.1

3. Acetyl-CoA synthetase, EC 6.2.1.1
   Acetate + ATP + CoA => Acetyl-CoA + AMP + Diphosphate  (cytosol)
   Genes: WP_068706162.1

4. Lactate racemase, EC 5.1.2.1
   L-Lactate <=> D-Lactate  (cytosol)